Organism: Stenotrophobium rhamnosiphilum. Proteins placed by automatic annotation (unreviewed entries).

Sub-pathway: UDP-alpha-D-glucuronate from UDP-alpha-D-glucose
Step 1 of 1: UDP-glucose 6-dehydrogenase (EC 1.1.1.22). Genes: CJD38_03625 (A0A2T5MKV0)
  UDP-alpha-D-glucose + 2 NAD(+) + H2O = UDP-alpha-D-glucuronate + 2 NADH + 3 H(+) [RHEA:23596]

Pathway: UDP-alpha-D-glucuronate biosynthesis (nucleotide-sugar biosynthesis) in Stenotrophobium rhamnosiphilum.
